Pathway: Steroid hormone biosynthesis - Psittacula echo (Mauritius parakeet)
KEGG pathway pech00140
Organism: Psittacula echo (Mauritius parakeet) (Eukaryotes > Animals > Birds > Psittaciformes)
Projected from a reference pathway through KEGG orthologs, so not all of it need apply to this organism.
Only part of this genome's gene assignments is listed here.
Class: Metabolism > Lipid metabolism

[Reactions]
* Androsterone => Androstan-3alpha,17beta-diol. Androstan-3alpha,17beta-diol + NAD+ <=> Androsterone + NADH + H+ (R13039, EC 1.1.1.-). Catalysed by hydroxysteroid 17beta dehydrogenase 11: LOC308222341 (308222341).
* Androstenedione <=> Testosterone. Testosterone + NAD+ <=> Androstenedione + NADH + H+ (R01836, EC 1.1.1.239). Catalysed by 17beta-estradiol 17-dehydrogenase / 3alpha(17beta)-hydroxysteroid dehydrogenase (NAD+): HSD17B2 (308231765).
* Pregnenolone => 3beta-Hydroxypregn-5-en-20-one sulfate. Pregnenolone + Sulfate <=> 3beta-Hydroxypregn-5-en-20-one sulfate + H2O (R08942, EC 3.1.6.2). Catalysed by steryl-sulfatase: STS (308218307).
* Pregnenolone => 7alpha-Hydroxypregnenolone. Pregnenolone + NADPH + H+ + Oxygen <=> 7alpha-Hydroxypregnenolone + NADP+ + H2O (R08943, EC 1.14.14.29). Catalysed by 25/26-hydroxycholesterol 7alpha-hydroxylase: CYP7B1 (308217529).
* 11beta-Hydroxyandrost-4-ene-3,17-dione => 11beta,17beta-Dihydroxy-4-androsten-3-one. 11beta,17beta-Dihydroxy-4-androsten-3-one + NAD+ <=> 11beta-Hydroxyandrost-4-ene-3,17-dione + NADH + H+ (R08945, EC 1.1.1.62). Catalysed by 17beta-estradiol 17-dehydrogenase: HSD17B1 (308229411); 17beta-estradiol 17-dehydrogenase / 3alpha(17beta)-hydroxysteroid dehydrogenase (NAD+): HSD17B2.
* 11beta-Hydroxyandrost-4-ene-3,17-dione => 11beta,17beta-Dihydroxy-4-androsten-3-one. 11beta,17beta-Dihydroxy-4-androsten-3-one + NADP+ <=> 11beta-Hydroxyandrost-4-ene-3,17-dione + NADPH + H+ (R08980, EC 1.1.1.62). Catalysed by 17beta-estradiol 17-dehydrogenase: HSD17B1; 17beta-estradiol 17-dehydrogenase / 3alpha(17beta)-hydroxysteroid dehydrogenase (NAD+): HSD17B2.
* Cholesterol => Cholesterol sulfate. Cholesterol + Sulfate <=> Cholesterol sulfate + H2O (R08941, EC 3.1.6.2). Catalysed by steryl-sulfatase: STS.
* Dehydroepiandrosterone sulfate => Dehydroepiandrosterone. Dehydroepiandrosterone sulfate + H2O <=> Dehydroepiandrosterone + Sulfate (R03404, EC 3.1.6.2). Catalysed by steryl-sulfatase: STS.
* Estradiol-17beta <=> Estrone. Estradiol-17beta + NAD+ <=> Estrone + NADH + H+ (R02352, EC 1.1.1.62). Catalysed by 17beta-estradiol 17-dehydrogenase: HSD17B1; 17beta-estradiol 17-dehydrogenase / 3alpha(17beta)-hydroxysteroid dehydrogenase (NAD+): HSD17B2.
* 2-Hydroxyestrone => 2-Methoxyestrone. 2-Hydroxyestrone + S-Adenosyl-L-methionine <=> 2-Methoxyestrone + S-Adenosyl-L-homocysteine (R04762, EC 2.1.1.6). Catalysed by catechol O-methyltransferase: COMT (308226529).
* Estradiol-17beta <=> Estrone. Estradiol-17beta + NADP+ <=> Estrone + NADPH + H+ (R02353, EC 1.1.1.62). Catalysed by 17beta-estradiol 17-dehydrogenase: HSD17B1; 17beta-estradiol 17-dehydrogenase / 3alpha(17beta)-hydroxysteroid dehydrogenase (NAD+): HSD17B2.
* 2-Hydroxyestradiol => 2-Methoxy-17beta-estradiol. 2-Hydroxyestradiol + S-Adenosyl-L-methionine <=> 2-Methoxy-17beta-estradiol + S-Adenosyl-L-homocysteine (R04764, EC 2.1.1.6). Catalysed by catechol O-methyltransferase: COMT.
* Estriol <=> 16alpha-Hydroxyestrone. Estriol + NAD+ <=> 16alpha-Hydroxyestrone + NADH + H+ (R04681, EC 1.1.1.62). Catalysed by 17beta-estradiol 17-dehydrogenase: HSD17B1; 17beta-estradiol 17-dehydrogenase / 3alpha(17beta)-hydroxysteroid dehydrogenase (NAD+): HSD17B2.
* Estriol <=> 16alpha-Hydroxyestrone. Estriol + NADP+ <=> 16alpha-Hydroxyestrone + NADPH + H+ (R04682, EC 1.1.1.62). Catalysed by 17beta-estradiol 17-dehydrogenase: HSD17B1; 17beta-estradiol 17-dehydrogenase / 3alpha(17beta)-hydroxysteroid dehydrogenase (NAD+): HSD17B2.
* Dehydroepiandrosterone => 7alpha-Hydroxydehydroepiandrosterone. Dehydroepiandrosterone + Oxygen + [Reduced NADPH---hemoprotein reductase] <=> 7alpha-Hydroxydehydroepiandrosterone + [Oxidized NADPH---hemoprotein reductase] + H2O (R08961, EC 1.14.14.23). Catalysed by cholesterol 7alpha-monooxygenase: CYP7A1 (308217969).

[Modules complete in this genome]
* C19-Steroid hormone biosynthesis, pregnenolone => testosterone => dihydrotestosterone (M00976)
